L-proline biosynthesis in Anaerospora hongkongensis

Class: Amino-acid biosynthesis. Proteins placed by automatic annotation (unreviewed entries).

Sub-pathway: L-glutamate 5-semialdehyde from L-glutamate
Step 1 of 2: glutamate 5-kinase (EC 2.7.2.11). Genes: proB (EV210_108105, A0A4R1PVX1)
  L-glutamate + ATP = L-glutamyl 5-phosphate + ADP [RHEA:14877]
Step 2 of 2: glutamate-5-semialdehyde dehydrogenase (EC 1.2.1.41). Genes: proA (EV210_108104, A0A4R1PXE2)
  L-glutamate 5-semialdehyde + phosphate + NADP(+) = L-glutamyl 5-phosphate + NADPH + H(+) [RHEA:19541]

Sub-pathway: L-proline from L-glutamate 5-semialdehyde
Step 1 of 1: pyrroline-5-carboxylate reductase (EC 1.5.1.2). Genes: proC (EV210_101450, A0A4R1Q2M4)
  L-proline + NAD(+) = (S)-1-pyrroline-5-carboxylate + NADH + 2 H(+) [RHEA:14105]
  L-proline + NADP(+) = (S)-1-pyrroline-5-carboxylate + NADPH + 2 H(+) [RHEA:14109]
